One subsystem of EMBL GEMs Borrelia hermsii HS1, a genome-scale metabolic model of Borrelia hermsii HS1: 6 reactions and 4 genes.
The model file names no subsystems; reactions are grouped by the subsystem or pathway that their identifiers have in BiGG, VMH, KEGG or MetaCyc, so a group may be only a fragment of its pathway.

reaction | equation | compartment | EC | gene rule | PMID
S-adenosylhomocysteine nucleosidase | S-Adenosyl-L-homocysteine + H2O → Adenine + S-Ribosyl-L-homocysteine | cytosol | 3.2.2.9 | WP_012422142.1 or K9R62_RS10560 [WP_062706009_1] | -
S-ribosylhomocysteine cleavage enzyme | S-Ribosyl-L-homocysteine → 4,5-dihydroxy-2,3-pentanedione + L-Homocysteine | cytosol | 4.4.1.21 | K9R62_RS07050 [WP_012422144_1] | -
4,5-dihydroxy-2,3-pentanedione cyclization (spontaneous) | 4,5-dihydroxy-2,3-pentanedione → H2O + 4-hydroxy-5-methyl-3(2H)-furanone | cytosol | - | none (spontaneous) | -
Homocysteine S-methyltransferase | S-Adenosyl-L-methionine + L-Homocysteine → S-Adenosyl-L-homocysteine + H+ + L-Methionine | cytosol | 2.1.1.10 | - | -
Methionine adenosyltransferase | ATP + H2O + L-Methionine → S-Adenosyl-L-methionine + Phosphate + Diphosphate | cytosol | 2.5.1.6 | metK [WP_012422143_1] | -
Methionine synthase | 5-Methyltetrahydrofolate + L-Homocysteine → H+ + L-Methionine + 5,6,7,8-Tetrahydrofolate | cytosol | 2.1.1.13 | - | -

Genes: WP_012422142.1, K9R62_RS10560, metK, K9R62_RS07050

Subsystem: Methionine Metabolism